A KEGG organism pathway
Organism: Musca domestica (house fly) (Eukaryotes > Animals > Insects > Diptera)
The steps and any description are KEGG's general ones. This genome's genes are matched to them by orthology.

[Interactions and regulation (reference wiring, genes placed by orthology)]
  mei-41 phosphorylates 101889475 [FANCM]/131806398 [FANCM] and FANCI.
  The complex of 101901131 [USP1]/131805396 [USP1] + 101892667 [WDR48]/131801661 [WDR48] inhibits Fancl.
  The complex of 101889475 [FANCM]/131806398 [FANCM] + Fancl + 101891794 [UBE2T]/131801273 [UBE2T] ubiquitinates FANCI and Fancd2.
  The complex of Blm + Top3alpha/101897229 [TOP3]/131802319 [TOP3] binds 101889475 [FANCM]/131806398 [FANCM] and RPA2 group (RPA2, 101893345 [RFA1], 131801615 [RFA1], 101895165 [RPA3], 131806630 [RPA3]).

[Genes]
  mei-41 (101892149): serine/threonine-protein kinase ATR [K06640; EC 2.7.11.1]
  101889475: uncharacterized protein LOC101889475 [K10896]
  131806398: uncharacterized protein LOC131806398 [K10896]
  Fancl (101898216): uncharacterized protein LOC101898216 [K10606; EC 2.3.2.27]
  101892667: WD repeat-containing protein 48 homolog [K15361]
  131801661: WD repeat-containing protein 48 homolog [K15361]
  101901131: serine-rich adhesin for platelets [K11832; EC 3.4.19.12]
  131805396: uncharacterized protein LOC131805396 [K11832; EC 3.4.19.12]
  101891794: uncharacterized protein LOC101891794 isoform X2 [K13960; EC 2.3.2.23]
  131801273: uncharacterized protein LOC131801273 isoform X1 [K13960; EC 2.3.2.23]
  FANCI (101892916): Fanconi anemia group I protein [K10895]
  Fancd2 (101901329): Fanconi anemia group D2 protein [K10891]
  101895931: DNA repair protein RAD51 homolog 3 [K10870]
  spn-A (101895425): DNA repair protein RAD51 homolog 1 [K04482]
  101888311: DNA mismatch repair protein Mlh1 [K08734]
  131806395: DNA mismatch repair protein Mlh1-like [K08734]
  Pms2 (101887628): mismatch repair endonuclease PMS2 [K10858]
  101894557: DNA repair protein Rev1 [K03515; EC 2.7.7.-]
  101895080: DNA polymerase zeta catalytic subunit [K02350; EC 2.7.7.7]
  131801627: DNA polymerase zeta catalytic subunit-like [K02350; EC 2.7.7.7]
  DNApol-eta (101888284): DNA polymerase eta [K03509; EC 2.7.7.7]
  101890377: DNA polymerase iota [K03510; EC 2.7.7.7]
  131804294: DNA polymerase iota-like [K03510; EC 2.7.7.7]
  Top3alpha (101895432): DNA topoisomerase 3-alpha isoform X1 [K03165; EC 5.6.2.1]
  101897229: DNA topoisomerase 3-beta [K03165; EC 5.6.2.1]
  131802319: DNA topoisomerase 3-beta-like [K03165; EC 5.6.2.1]
  Blm (101897613): recQ-like DNA helicase Blm isoform X1 [K10901; EC 5.6.2.4]
  101893345: replication protein A 70 kDa DNA-binding subunit [K07466]
  131801615: replication protein A 70 kDa DNA-binding subunit-like [K07466]
  RPA2 (101900475): replication protein A 32 kDa subunit [K10739]
  101895165: uncharacterized protein LOC101895165 [K10740]
  131806630: uncharacterized protein LOC131806630 [K10740]
  mus81 (101899330): crossover junction endonuclease MUS81 [K08991; EC 3.1.22.-]
  101891232: uncharacterized protein LOC101891232 [K10882; EC 3.1.22.-]
  mms4 (131803869): uncharacterized protein LOC131803869 [K10882; EC 3.1.22.-]
  mei-9 (101898931): DNA repair endonuclease XPF [K10848; EC 3.1.-.-]
  Ercc1 (101888986): DNA excision repair protein ERCC-1 [K10849]
  101901424: structure-specific endonuclease subunit SLX1 homolog isoform X1 [K15078; EC 3.6.1.-]
  101893253: structure-specific endonuclease subunit SLX4 isoform X1 [K10484]

The pathway described above: Fanconi anemia pathway - Musca domestica (house fly)
KEGG pathway mde03460
Class: Genetic Information Processing > Replication and repair
